Alternate Carbon Metabolism in Thermoleophilum album ATCC 35263
Subsystem of EMBL GEMs Thermoleophilum album ATCC 35263, a genome-scale metabolic model of Thermoleophilum album ATCC 35263. It holds 48 reactions and 38 genes.
The model file names no subsystems; reactions are grouped by the subsystem or pathway that their identifiers have in BiGG, VMH, KEGG or MetaCyc, so a group may be only a fragment of its pathway.

1. Aldehyde dehydrogenase (acetaldehyde, NAD) (ALDD2x), EC 1.2.1.5
   Acetaldehyde + H2O + NAD+ -> Acetate + 2 H+ + NADH  (cytosol)
   Genes: WP_093116648.1

2. Aldehyde dehydrogenase (butanal, NAD) (ALDD4)
   Butanal + H2O + NAD+ -> Butyrate (n-C4:0) + 2 H+ + NADH  (cytosol)
   Genes: WP_093116648.1

3. Butyraldehyde:ferredoxin oxidoreductase (BUTAFDOR)
   Butanal + H2O + Ferredoxin (oxidized form 4:2) <-> Butyrate (n-C4:0) + 3 H+ + Ferredoxin (reduced form 4:2)  (cytosol)

4. Pyruvate synthase (POR3b)
   2-Oxobutanoate + CoA + Ferredoxin (oxidized form 4:2) <-> CO2 + H+ + Propanoyl-CoA + Ferredoxin (reduced form 4:2)  (cytosol)

5. N-acetyl-D-mannosamine kinase (AMANK), EC 2.7.1.60
   N-Acetyl-D-mannosamine + ATP -> N-Acetyl-D-mannosamine 6-phosphate + ADP + H+  (cytosol)

6. N-acetylmannosamine 6-phosphate epimerase (AMANAPEr), EC 5.1.3.9
   N-Acetyl-D-mannosamine 6-phosphate <-> N-Acetyl-D-glucosamine 6-phosphate  (cytosol)

7. 3,5-cyclic-nucleotide phosphodiesterase (CDGUNPD)
   H2O + Cyclic diguanosine monophosphate -> H+ + 5-Phosphoguanylyl(3->5)guanosine  (cytosol)
   Genes: WP_093115346.1 or WP_093115885.1 or WP_093116104.1 or WP_093116933.1 or WP_093117442.1

8. Fatty acid oxidation (Butanoyl-CoA ) (FAO4)
   Butanoyl-CoA + FAD + H2O + NAD+ -> Acetoacetyl-CoA + FADH2 + H+ + NADH  (cytosol)

9. Beta-fructofuranosidase (FFSD), EC 3.2.1.26
   H2O + Sucrose 6-phosphate -> D-Fructose + D-Glucose 6-phosphate  (cytosol)

10. Hexokinase (D-fructose:ATP) (HEX7), EC 2.7.1.4
   ATP + D-Fructose -> ADP + D-Fructose 6-phosphate + H+  (cytosol)

11. Mannose-6-phosphate isomerase (MAN6PI), EC 5.3.1.8
   D-Mannose 6-phosphate <-> D-Fructose 6-phosphate  (cytosol)
   Genes: WP_093117741.1

12. Phosphoglucomutase (PGMT), EC 5.4.2.5
   D-Glucose 1-phosphate <-> D-Glucose 6-phosphate  (cytosol)
   Genes: WP_093115110.1 or WP_093117930.1 or WP_093118829.1

13. Alpha,alpha-trehalose-phosphate synthase (UDP-forming) (TRE6PS), EC 2.4.1.15
   D-Glucose 6-phosphate + UDPglucose -> H+ + Alpha,alpha'-Trehalose 6-phosphate + UDP  (cytosol)
   Genes: WP_093116254.1

14. Trehalose-6-phosphate hydrolase (TRE6PH), EC 3.2.1.93
   H2O + Alpha,alpha'-Trehalose 6-phosphate -> D-Glucose 6-phosphate + D-Glucose  (cytosol)

15. Fructose-1-phosphate kinase (FRUK), EC 2.7.1.56
   ATP + D-Fructose 1-phosphate -> ADP + D-Fructose 1,6-bisphosphate + H+  (cytosol)
   Genes: WP_093117495.1

16. A-galactosidase (melibiose) (GALS3), EC 3.2.1.22
   H2O + Melibiose -> D-Galactose + D-Glucose  (cytosol)
   Genes: WP_093116359.1

17. Galactokinase (GALKr), EC 2.7.1.6
   ATP + D-Galactose <-> ADP + Alpha-D-Galactose 1-phosphate + H+  (cytosol)
   Genes: WP_093117541.1

18. Glycerol kinase (GLYK), EC 2.7.1.30
   ATP + Glycerol -> ADP + Glycerol 3-phosphate + H+  (cytosol)
   Genes: WP_093116678.1

19. Glycerol-3-phosphate dehydrogenase (NADP) (G3PD2), EC 1.1.1.94
   Glycerol 3-phosphate + NADP+ <-> Dihydroxyacetone phosphate + H+ + NADPH  (cytosol)
   Genes: WP_093115386.1

20. Hydroxypyruvate reductase (NADH) (HPYRRx), EC 1.1.1.81
   H+ + Hydroxypyruvate + NADH -> (R)-Glycerate + NAD+  (cytosol)
   Genes: WP_093118962.1

21. Tartronate semialdehyde reductase (TRSARr), EC 1.1.1.60
   2-Hydroxy-3-oxopropanoate + H+ + NADH <-> (R)-Glycerate + NAD+  (cytosol)
   Genes: WP_093117454.1

22. Ketoinositol reductase (INOSR)
   Myo-Inositol + NADP+ <-> H+ + NADPH + 2-Inosose  (cytosol)

23. Lactaldehyde dehydrogenase (LCADi), EC 1.2.1.22
   H2O + L-Lactaldehyde + NAD+ -> 2 H+ + L-Lactate + NADH  (cytosol)
   Genes: WP_093116648.1

24. 2-methylcitrate dehydratase (MCITD), EC 4.2.1.79
   2-Methylcitrate -> Cis-2-Methylaconitate + H2O  (cytosol)

25. 2-methylisocitrate dehydratase (MICITDr), EC 4.2.1.99
   Cis-2-Methylaconitate + H2O <-> Methylisocitrate  (cytosol)
   Genes: WP_093117585.1

26. Maltodextrin glucosidase (maltoheptaose) (MLTG5), EC 3.2.1.20
   H2O + Maltoheptaose -> D-Glucose + Maltohexaose  (cytosol)
   Genes: WP_093116359.1

27. Maltodextrin glucosidase (maltohexaose) (MLTG4), EC 3.2.1.20
   H2O + Maltohexaose -> D-Glucose + Maltopentaose  (cytosol)
   Genes: WP_093116359.1

28. Maltodextrin glucosidase (maltopentaose) (MLTG3), EC 3.2.1.74
   H2O + Maltopentaose -> D-Glucose + Maltotetraose  (cytosol)
   Genes: WP_093116359.1

29. Maltodextrin glucosidase (maltotetraose) (MLTG2)
   H2O + Maltotetraose -> D-Glucose + Maltotriose  (cytosol)
   Genes: WP_093116359.1

30. Maltodextrin glucosidase (maltotriose) (MLTG1), EC 3.2.1.20
   H2O + Maltotriose -> D-Glucose + Maltose  (cytosol)
   Genes: WP_093116359.1

31. Methylmalonyl-CoA mutase (MMM)
   Succinyl-CoA -> (S)-Methylmalonyl-CoA  (cytosol)
   Genes: WP_093118652.1

32. Methylmalonyl-CoA decarboxylase (MMCD), EC 4.1.1.9
   H+ + (S)-Methylmalonyl-CoA -> CO2 + Propanoyl-CoA  (cytosol)
   Genes: WP_093116670.1

33. Methylmalonyl-CoA epimerase (MME), EC 5.1.99.1
   (R)-Methylmalonyl-CoA <-> (S)-Methylmalonyl-CoA  (cytosol)
   Genes: WP_093116311.1 or WP_093116697.1

34. Methylmalonyl-CoA mutase (MMM2), EC 5.4.99.2
   Succinyl-CoA -> (R)-Methylmalonyl-CoA  (cytosol)
   Genes: WP_093118652.1 or (WP_093115396.1 and WP_093116450.1)

35. Ring 1,2-phenylacetyl-CoA epoxidase (NADPH) (PACCOAE)
   H+ + NADPH + O2 + Phenylacetyl-CoA -> H2O + NADP+ + Ring 1,2-epoxyphenylacetyl-CoA  (cytosol)

36. Ring 1,2-epoxyphenylacetyl-CoA isomerase (oxepin-CoA forming) (REPHACCOAI)
   Ring 1,2-epoxyphenylacetyl-CoA <-> 2-oxepin-2(3H)-ylideneacetyl-CoA  (cytosol)
   Genes: WP_093117567.1

37. Oxepin-CoA hydrolase/ 3-oxo-5,6-dehydrosuberyl-CoA semialdehyde dehydrogenase (NADP+) (OXCOAHDH)
   2-oxepin-2(3H)-ylideneacetyl-CoA + 2 H2O + NADP+ -> 3-oxo-5,6-dehydrosuberyl-CoA + 2 H+ + NADPH  (cytosol)

38. 3-oxo-5,6-dehydrosuberyl-CoA thiolase (OXDHCOAT), EC 2.3.1.223
   3-oxo-5,6-dehydrosuberyl-CoA + CoA -> 2,3-dehydroadipyl-CoA + Acetyl-CoA  (cytosol)
   Genes: WP_093115475.1 and WP_093117567.1

39. 2,3-dehydroadipyl-CoA hydratase (DHACOAH), EC 4.2.1.17
   2,3-dehydroadipyl-CoA + H2O <-> (3S)-3-Hydroxyadipyl-CoA  (cytosol)
   Genes: WP_093117595.1

40. 3-hydroxyadipyl-CoA dehydrogenase (NAD+) (HADPCOADH3), EC 1.1.1.35
   (3S)-3-Hydroxyadipyl-CoA + NAD+ <-> H+ + NADH + 3-Oxoadipyl-CoA  (cytosol)
   Genes: WP_093116847.1

41. Phosphoglycolate phosphatase (PGLYCP), EC 3.1.3.18
   2-Phosphoglycolate + H2O -> Glycolate + Phosphate  (cytosol)
   Genes: WP_093116428.1

42. Phosphomannomutase (PMANM), EC 5.4.2.8
   D-Mannose 1-phosphate <-> D-Mannose 6-phosphate  (cytosol)
   Genes: WP_093115236.1 or WP_093117930.1 or WP_093118829.1

43. Mannose 6-phosphate phosphatase (MN6PP)
   H2O + D-Mannose 6-phosphate -> D-Mannose + Phosphate  (cytosol)
   Genes: WP_093118033.1

44. Hexokinase (D-mannose:ATP) (HEX4), EC 2.7.1.7
   ATP + D-Mannose -> ADP + H+ + D-Mannose 6-phosphate  (cytosol)

45. Phosphopentomutase (PPM), EC 5.4.2, 5.4.2.2, 5.4.2.7
   Alpha-D-Ribose 1-phosphate <-> Alpha-D-Ribose 5-phosphate  (cytosol)
   Genes: WP_093117930.1

46. UDPglucose 4-epimerase (UDPG4E), EC 5.1.3.2
   UDPglucose <-> UDPgalactose  (cytosol)
   Genes: WP_093116520.1 or WP_093116650.1 or WP_093116861.1 or WP_093117009.1 or WP_093117940.1

47. Uridine hydrolase (URIH), EC 3.2.2.3
   H2O + Uridine -> D-Ribose + Uracil  (cytosol)

48. Ribokinase (RBK), EC 2.7.1.15
   ATP + D-Ribose -> ADP + H+ + Alpha-D-Ribose 5-phosphate  (cytosol)
   Genes: WP_093115501.1